Pathway: Valine, leucine and isoleucine biosynthesis - Notechis scutatus (mainland tiger snake)
KEGG pathway nss00290
Organism: Notechis scutatus (mainland tiger snake) (Eukaryotes > Animals > Reptiles > Squamata)
Genes are placed on KEGG's reference pathway by orthology. The organism may not use every step.
Class: Metabolism > Amino acid metabolism

Reactions:
  3-Methyl-2-oxobutanoic acid => L-Valine. L-Valine + 2-Oxoglutarate <=> 3-Methyl-2-oxobutanoic acid + L-Glutamate (R01214, EC 2.6.1.42). Catalysed by branched-chain amino acid aminotransferase: BCAT2 (113418535), BCAT1 (113419043).
  (S)-3-Methyl-2-oxopentanoic acid => L-Isoleucine. L-Isoleucine + 2-Oxoglutarate <=> (S)-3-Methyl-2-oxopentanoic acid + L-Glutamate (R02199, EC 2.6.1.42). Catalysed by branched-chain amino acid aminotransferase: BCAT2, BCAT1.
  L-Threonine => 2-Oxobutanoate. L-Threonine <=> 2-Oxobutanoate + Ammonia (R00996, EC 4.3.1.19). Catalysed by threonine dehydratase: 113419129; L-serine/L-threonine ammonia-lyase: SDS (113423286), SDSL (113423289).
  L-Leucine <=> 4-Methyl-2-oxopentanoate. L-Leucine + 2-Oxoglutarate <=> 4-Methyl-2-oxopentanoate + L-Glutamate (R01090, EC 2.6.1.42). Catalysed by branched-chain amino acid aminotransferase: BCAT2, BCAT1.

Compounds on the reference map, across all species:
Pyruvate; Acetyl-CoA; 2-Oxobutanoate; L-Leucine; 3-Methyl-2-oxobutanoic acid; L-Valine; L-Threonine; 4-Methyl-2-oxopentanoate; L-Isoleucine; (S)-3-Methyl-2-oxopentanoic acid; 2-Methylmaleate; alpha-Isopropylmalate; (R)-2-Methylmalate; 2-Isopropylmaleate; 3-Hydroxy-3-methyl-2-oxobutanoic acid; (2S)-2-Isopropyl-3-oxosuccinate; (R)-2,3-Dihydroxy-3-methylbutanoate; (2R,3S)-3-Isopropylmalate; (S)-2-Aceto-2-hydroxybutanoate; (R)-2,3-Dihydroxy-3-methylpentanoate; (S)-2-Acetolactate; D-erythro-3-Methylmalate; (R)-3-Hydroxy-3-methyl-2-oxopentanoate

Related pathways:
  Glycine, serine and threonine metabolism; Valine, leucine and isoleucine degradation; Pyruvate metabolism
